Lipopolysaccharide biosynthesis in Ruegeria meonggei

Class: Bacterial outer membrane biogenesis. Proteins placed by automatic annotation (unreviewed entries).

Member: 3-deoxy-8-phosphooctulonate synthase (EC 2.5.1.55). Genes: kdsA (RUM8411_00821, A0A1X6YHZ0)
  D-arabinose 5-phosphate + phosphoenolpyruvate + H2O = 3-deoxy-alpha-D-manno-2-octulosonate-8-phosphate + phosphate [RHEA:14053]
